MapMan bin: RNA processing > RNA 3'-end processing > mRNA polyadenylation > Cleavage and Polyadenylation Specificity Factor (CPSF) complex > component Symplekin/Pta1
Species: Lonicera japonica
Database: MapMan bin assignment (PLAZA 5.0)
Identifier: 16.3.1.2.9
Parent bin: RNA processing > RNA 3'-end processing > mRNA polyadenylation > Cleavage and Polyadenylation Specificity Factor (CPSF) complex

Genes assigned to this bin (2):
- Lj1C1165G2
- Lj3C953G3
